Organism: Penicillium roqueforti FM164. Proteins placed by automatic annotation (unreviewed entries).

Other members. Genes: trm82 (PROQFM164_S01g000197, W6PQD3)

Pathway: N(7)-methylguanine-tRNA biosynthesis (trna modification) in Penicillium roqueforti FM164.
